Organism: Oryza glaberrima
Source: PlantRegMap (part 6 of 16)

Genes with the motif in their promoter, continued:
ORGLA01G0216800, ORGLA01G0217000, ORGLA01G0217300, ORGLA01G0217400, ORGLA01G0217500, ORGLA01G0217700, ORGLA01G0217800, ORGLA01G0218000, ORGLA01G0218100, ORGLA01G0218200, ORGLA01G0218300, ORGLA01G0218500, ORGLA01G0218600, ORGLA01G0218900, ORGLA01G0219000, ORGLA01G0219100, ORGLA01G0219300, ORGLA01G0219700, ORGLA01G0219800, ORGLA01G0220000, ORGLA01G0220100, ORGLA01G0220200, ORGLA01G0220300, ORGLA01G0220600, ORGLA01G0220800,
ORGLA01G0220900, ORGLA01G0221000, ORGLA01G0221300, ORGLA01G0221400, ORGLA01G0221600, ORGLA01G0221700, ORGLA01G0221800, ORGLA01G0222400, ORGLA01G0222500, ORGLA01G0222600, ORGLA01G0222700, ORGLA01G0222800, ORGLA01G0222900, ORGLA01G0223000, ORGLA01G0223200, ORGLA01G0223500, ORGLA01G0223700, ORGLA01G0223900, ORGLA01G0224000, ORGLA01G0224100, ORGLA01G0224200, ORGLA01G0224300, ORGLA01G0224400, ORGLA01G0224700, ORGLA01G0224800,
ORGLA01G0224900, ORGLA01G0225100, ORGLA01G0225300, ORGLA01G0225700, ORGLA01G0225800, ORGLA01G0226100, ORGLA01G0226200, ORGLA01G0226300, ORGLA01G0226400, ORGLA01G0226600, ORGLA01G0226700, ORGLA01G0226800, ORGLA01G0226900, ORGLA01G0227000, ORGLA01G0227100, ORGLA01G0227200, ORGLA01G0228200, ORGLA01G0228300, ORGLA01G0228800, ORGLA01G0229000, ORGLA01G0229600, ORGLA01G0230100, ORGLA01G0230300, ORGLA01G0230700, ORGLA01G0230800,
ORGLA01G0231000, ORGLA01G0231100, ORGLA01G0231600, ORGLA01G0231700, ORGLA01G0231800, ORGLA01G0231900, ORGLA01G0232000, ORGLA01G0232100, ORGLA01G0232300, ORGLA01G0232600, ORGLA01G0232700, ORGLA01G0233000, ORGLA01G0233200, ORGLA01G0233300, ORGLA01G0233500, ORGLA01G0233600, ORGLA01G0233700, ORGLA01G0233800, ORGLA01G0233900, ORGLA01G0234000, ORGLA01G0234100, ORGLA01G0234200, ORGLA01G0234300, ORGLA01G0234400, ORGLA01G0234500,
ORGLA01G0234700, ORGLA01G0234900, ORGLA01G0235100, ORGLA01G0235300, ORGLA01G0235400, ORGLA01G0235700, ORGLA01G0235900, ORGLA01G0236100, ORGLA01G0236700, ORGLA01G0236800, ORGLA01G0236900, ORGLA01G0237100, ORGLA01G0237200, ORGLA01G0237400, ORGLA01G0237700, ORGLA01G0237800, ORGLA01G0237900, ORGLA01G0238000, ORGLA01G0238400, ORGLA01G0238700, ORGLA01G0239000, ORGLA01G0239300, ORGLA01G0239400, ORGLA01G0239600, ORGLA01G0239700,
ORGLA01G0239800, ORGLA01G0240800, ORGLA01G0240900, ORGLA01G0241000, ORGLA01G0241200, ORGLA01G0241300, ORGLA01G0241500, ORGLA01G0241600, ORGLA01G0241700, ORGLA01G0242000, ORGLA01G0242300, ORGLA01G0242400, ORGLA01G0242800, ORGLA01G0243100, ORGLA01G0243200, ORGLA01G0243300, ORGLA01G0243400, ORGLA01G0243700, ORGLA01G0243900, ORGLA01G0244000, ORGLA01G0244300, ORGLA01G0244500, ORGLA01G0244600, ORGLA01G0244700, ORGLA01G0244800,
ORGLA01G0244900, ORGLA01G0245200, ORGLA01G0245300, ORGLA01G0245400, ORGLA01G0245500, ORGLA01G0245600, ORGLA01G0245700, ORGLA01G0245900, ORGLA01G0246000, ORGLA01G0246100, ORGLA01G0246200, ORGLA01G0246300, ORGLA01G0246400, ORGLA01G0246500, ORGLA01G0246700, ORGLA01G0247000, ORGLA01G0247100, ORGLA01G0247200, ORGLA01G0247300, ORGLA01G0247400, ORGLA01G0247500, ORGLA01G0247900, ORGLA01G0248100, ORGLA01G0248200, ORGLA01G0248600,
ORGLA01G0248700, ORGLA01G0248900, ORGLA01G0249000, ORGLA01G0249100, ORGLA01G0249500, ORGLA01G0249600, ORGLA01G0249800, ORGLA01G0250200, ORGLA01G0250300, ORGLA01G0250400, ORGLA01G0250500, ORGLA01G0250900, ORGLA01G0251000, ORGLA01G0251200, ORGLA01G0251400, ORGLA01G0251500, ORGLA01G0251900, ORGLA01G0252200, ORGLA01G0252300, ORGLA01G0252700, ORGLA01G0252900, ORGLA01G0253100, ORGLA01G0253200, ORGLA01G0253300, ORGLA01G0253600,
ORGLA01G0253700, ORGLA01G0253800, ORGLA01G0254000, ORGLA01G0254300, ORGLA01G0254400, ORGLA01G0254700, ORGLA01G0254900, ORGLA01G0255000, ORGLA01G0255100, ORGLA01G0255200, ORGLA01G0255500, ORGLA01G0255700, ORGLA01G0255800, ORGLA01G0255900, ORGLA01G0256000, ORGLA01G0256100, ORGLA01G0256200, ORGLA01G0256400, ORGLA01G0256700, ORGLA01G0256800, ORGLA01G0257000, ORGLA01G0257200, ORGLA01G0257300, ORGLA01G0257800, ORGLA01G0258000,
ORGLA01G0258500, ORGLA01G0258600, ORGLA01G0258700, ORGLA01G0259000, ORGLA01G0259100, ORGLA01G0259200, ORGLA01G0259300, ORGLA01G0259400, ORGLA01G0259500, ORGLA01G0259600, ORGLA01G0259900, ORGLA01G0260100, ORGLA01G0260200, ORGLA01G0260300, ORGLA01G0260400, ORGLA01G0260600, ORGLA01G0260700, ORGLA01G0260800, ORGLA01G0261000, ORGLA01G0261100, ORGLA01G0261200, ORGLA01G0261300, ORGLA01G0261400, ORGLA01G0261500, ORGLA01G0261800,
ORGLA01G0261900, ORGLA01G0262000, ORGLA01G0262100, ORGLA01G0262200, ORGLA01G0262300, ORGLA01G0262500, ORGLA01G0262600, ORGLA01G0262700, ORGLA01G0262800, ORGLA01G0263000, ORGLA01G0263100, ORGLA01G0263200, ORGLA01G0263300, ORGLA01G0263400, ORGLA01G0263700, ORGLA01G0263900, ORGLA01G0264000, ORGLA01G0264100, ORGLA01G0264300, ORGLA01G0264400, ORGLA01G0264500, ORGLA01G0264600, ORGLA01G0264700, ORGLA01G0264900, ORGLA01G0265000,
ORGLA01G0265100, ORGLA01G0265500, ORGLA01G0265800, ORGLA01G0266100, ORGLA01G0266200, ORGLA01G0266400, ORGLA01G0266500, ORGLA01G0266600, ORGLA01G0266900, ORGLA01G0267000, ORGLA01G0267100, ORGLA01G0267300, ORGLA01G0267500, ORGLA01G0267800, ORGLA01G0268100, ORGLA01G0268300, ORGLA01G0268400, ORGLA01G0268700, ORGLA01G0268800, ORGLA01G0269100, ORGLA01G0269400, ORGLA01G0269500, ORGLA01G0269800, ORGLA01G0269900, ORGLA01G0270100,
ORGLA01G0270300, ORGLA01G0270400, ORGLA01G0270500, ORGLA01G0270600, ORGLA01G0271000, ORGLA01G0271200, ORGLA01G0271300, ORGLA01G0271700, ORGLA01G0272100, ORGLA01G0272400, ORGLA01G0272500, ORGLA01G0272600, ORGLA01G0273000, ORGLA01G0273300, ORGLA01G0273500, ORGLA01G0273600, ORGLA01G0273800, ORGLA01G0274100, ORGLA01G0274300, ORGLA01G0274400, ORGLA01G0274500, ORGLA01G0274600, ORGLA01G0274900, ORGLA01G0275200, ORGLA01G0275400,
ORGLA01G0275500, ORGLA01G0276000, ORGLA01G0276100, ORGLA01G0276200, ORGLA01G0276300, ORGLA01G0276400, ORGLA01G0276600, ORGLA01G0277200, ORGLA01G0277800, ORGLA01G0277900, ORGLA01G0278000, ORGLA01G0278100, ORGLA01G0278500, ORGLA01G0278800, ORGLA01G0278900, ORGLA01G0279100, ORGLA01G0279200, ORGLA01G0279500, ORGLA01G0279600, ORGLA01G0279800, ORGLA01G0280000, ORGLA01G0280300, ORGLA01G0280400, ORGLA01G0280500, ORGLA01G0280600,
ORGLA01G0281000, ORGLA01G0281100, ORGLA01G0281200, ORGLA01G0281300, ORGLA01G0281900, ORGLA01G0282100, ORGLA01G0282300, ORGLA01G0282400, ORGLA01G0282500, ORGLA01G0282600, ORGLA01G0282700, ORGLA01G0282800, ORGLA01G0282900, ORGLA01G0283000, ORGLA01G0283200, ORGLA01G0283400, ORGLA01G0283500, ORGLA01G0283800, ORGLA01G0283900, ORGLA01G0284000, ORGLA01G0284100, ORGLA01G0284600, ORGLA01G0284700, ORGLA01G0284900, ORGLA01G0285300,
ORGLA01G0285600, ORGLA01G0285800, ORGLA01G0285900, ORGLA01G0286000, ORGLA01G0286200, ORGLA01G0286400, ORGLA01G0286700, ORGLA01G0286900, ORGLA01G0287200, ORGLA01G0287500, ORGLA01G0287600, ORGLA01G0287700, ORGLA01G0287800, ORGLA01G0287900, ORGLA01G0288000, ORGLA01G0288200, ORGLA01G0288300, ORGLA01G0288400, ORGLA01G0288900, ORGLA01G0289000, ORGLA01G0289400, ORGLA01G0289500, ORGLA01G0289600, ORGLA01G0289800, ORGLA01G0289900,
ORGLA01G0290100, ORGLA01G0290200, ORGLA01G0290300, ORGLA01G0290600, ORGLA01G0291200, ORGLA01G0291300, ORGLA01G0291500, ORGLA01G0291700, ORGLA01G0292000, ORGLA01G0292100, ORGLA01G0292300, ORGLA01G0292400, ORGLA01G0292500, ORGLA01G0292900, ORGLA01G0293000, ORGLA01G0293200, ORGLA01G0293300, ORGLA01G0293400, ORGLA01G0293500, ORGLA01G0293800, ORGLA01G0293900, ORGLA01G0294000, ORGLA01G0294100, ORGLA01G0294200, ORGLA01G0294600,
ORGLA01G0294800, ORGLA01G0295100, ORGLA01G0295200, ORGLA01G0295300, ORGLA01G0295600, ORGLA01G0295700, ORGLA01G0295800, ORGLA01G0295900, ORGLA01G0296100, ORGLA01G0296200, ORGLA01G0296400, ORGLA01G0296500, ORGLA01G0296700, ORGLA01G0296900, ORGLA01G0297000, ORGLA01G0297200, ORGLA01G0297300, ORGLA01G0297500, ORGLA01G0297600, ORGLA01G0297800, ORGLA01G0298000, ORGLA01G0298100, ORGLA01G0298300, ORGLA01G0298500, ORGLA01G0298800,
ORGLA01G0298900, ORGLA01G0299000, ORGLA01G0299100, ORGLA01G0299200, ORGLA01G0299300, ORGLA01G0299400, ORGLA01G0299700, ORGLA01G0299900, ORGLA01G0300000, ORGLA01G0300200, ORGLA01G0300300, ORGLA01G0300700, ORGLA01G0300800, ORGLA01G0300900, ORGLA01G0301100, ORGLA01G0301200, ORGLA01G0301600, ORGLA01G0301800, ORGLA01G0302100, ORGLA01G0302300, ORGLA01G0302400, ORGLA01G0302700, ORGLA01G0302800, ORGLA01G0302900, ORGLA01G0303300,
ORGLA01G0303500, ORGLA01G0303700, ORGLA01G0303800, ORGLA01G0304100, ORGLA01G0304200, ORGLA01G0304400, ORGLA01G0304500, ORGLA01G0304600, ORGLA01G0304800, ORGLA01G0304900, ORGLA01G0305100, ORGLA01G0305300, ORGLA01G0305500, ORGLA01G0305600, ORGLA01G0305700, ORGLA01G0305800, ORGLA01G0306400, ORGLA01G0306500, ORGLA01G0306800, ORGLA01G0307000, ORGLA01G0307200, ORGLA01G0307400, ORGLA01G0307600, ORGLA01G0307900, ORGLA01G0308100,
ORGLA01G0308300, ORGLA01G0308500, ORGLA01G0308600, ORGLA01G0308700, ORGLA01G0308800, ORGLA01G0308900, ORGLA01G0309100, ORGLA01G0309400, ORGLA01G0309600, ORGLA01G0309900, ORGLA01G0310000, ORGLA01G0310100, ORGLA01G0310400, ORGLA01G0310500, ORGLA01G0310600, ORGLA01G0310700, ORGLA01G0310800, ORGLA01G0310900, ORGLA01G0311000, ORGLA01G0311100, ORGLA01G0311200, ORGLA01G0311500, ORGLA01G0311800, ORGLA01G0311900, ORGLA01G0312100,
ORGLA01G0312200, ORGLA01G0312600, ORGLA01G0312800, ORGLA01G0312900, ORGLA01G0313000, ORGLA01G0313100, ORGLA01G0313400, ORGLA01G0313600, ORGLA01G0313800, ORGLA01G0314500, ORGLA01G0314800, ORGLA01G0315000, ORGLA01G0315100, ORGLA01G0315300, ORGLA01G0315600, ORGLA01G0316100, ORGLA01G0316300, ORGLA01G0316500, ORGLA01G0316900, ORGLA01G0317100, ORGLA01G0317200, ORGLA01G0317400, ORGLA01G0317500, ORGLA01G0317600, ORGLA01G0317700,
ORGLA01G0317800, ORGLA01G0318300, ORGLA01G0318400, ORGLA01G0318800, ORGLA01G0318900, ORGLA01G0319100, ORGLA01G0319400, ORGLA01G0319500, ORGLA01G0319600, ORGLA01G0319700, ORGLA01G0319800, ORGLA01G0319900, ORGLA01G0320000, ORGLA01G0320100, ORGLA01G0320500, ORGLA01G0320600, ORGLA01G0320700, ORGLA01G0320800, ORGLA01G0321300, ORGLA01G0321400, ORGLA01G0321700, ORGLA01G0321800, ORGLA01G0322000, ORGLA01G0322200, ORGLA01G0322300,
ORGLA01G0322600, ORGLA01G0322700, ORGLA01G0323000, ORGLA01G0323100, ORGLA01G0323400, ORGLA01G0323700, ORGLA01G0323800, ORGLA01G0323900, ORGLA01G0324000, ORGLA01G0324100, ORGLA01G0324300, ORGLA01G0324800, ORGLA01G0324900, ORGLA01G0325000, ORGLA01G0325100, ORGLA01G0325300, ORGLA01G0325400, ORGLA01G0325600, ORGLA01G0325700, ORGLA01G0325900, ORGLA01G0326300, ORGLA01G0326500, ORGLA01G0326700, ORGLA01G0326800, ORGLA01G0327200,
ORGLA01G0327500, ORGLA01G0327600, ORGLA01G0327700, ORGLA01G0327800, ORGLA01G0327900, ORGLA01G0328000, ORGLA01G0328200, ORGLA01G0328300, ORGLA01G0328400, ORGLA01G0328500, ORGLA01G0328600, ORGLA01G0328700, ORGLA01G0328900, ORGLA01G0329000, ORGLA01G0329100, ORGLA01G0329200, ORGLA01G0329400, ORGLA01G0329500, ORGLA01G0329700, ORGLA01G0330100, ORGLA01G0330400, ORGLA01G0330600, ORGLA01G0330700, ORGLA01G0331000, ORGLA01G0331100,
ORGLA01G0331600, ORGLA01G0332000, ORGLA01G0332400, ORGLA01G0332500, ORGLA01G0332600, ORGLA01G0332800, ORGLA01G0332900, ORGLA01G0333200, ORGLA01G0333400, ORGLA01G0333600, ORGLA01G0333800, ORGLA01G0334000, ORGLA01G0334100, ORGLA01G0334200, ORGLA01G0334300, ORGLA01G0334400, ORGLA01G0334700, ORGLA01G0334800, ORGLA01G0334900, ORGLA01G0335200, ORGLA01G0335300, ORGLA01G0335400, ORGLA01G0335500, ORGLA01G0335900, ORGLA01G0336000,
ORGLA01G0336200, ORGLA01G0336300, ORGLA01G0336400, ORGLA01G0336800, ORGLA01G0336900, ORGLA01G0337000, ORGLA01G0337200, ORGLA01G0337300, ORGLA01G0337500, ORGLA01G0337800, ORGLA01G0337900, ORGLA01G0338100, ORGLA01G0338200, ORGLA01G0338300, ORGLA01G0338600, ORGLA01G0338700, ORGLA01G0339000, ORGLA01G0339200, ORGLA01G0339300, ORGLA01G0339800, ORGLA01G0339900, ORGLA01G0340200, ORGLA01G0340500, ORGLA01G0340600, ORGLA01G0341000,
ORGLA01G0341100, ORGLA01G0341700, ORGLA01G0341800, ORGLA01G0341900, ORGLA01G0342200, ORGLA01G0343100, ORGLA01G0343200, ORGLA01G0343300, ORGLA01G0343500, ORGLA01G0343600, ORGLA01G0343700, ORGLA01G0343800, ORGLA01G0343900, ORGLA01G0344000, ORGLA01G0344100, ORGLA01G0344200, ORGLA01G0344300, ORGLA01G0344400, ORGLA01G0344600, ORGLA01G0344700, ORGLA01G0345100, ORGLA01G0345200, ORGLA01G0345400, ORGLA01G0345800, ORGLA01G0345900,
ORGLA01G0346000, ORGLA01G0346100, ORGLA01G0346200, ORGLA01G0346300, ORGLA01G0346400, ORGLA01G0346600, ORGLA01G0346800, ORGLA01G0346900, ORGLA01G0347000, ORGLA01G0347100, ORGLA01G0347200, ORGLA01G0347400, ORGLA01G0347500, ORGLA01G0347700, ORGLA01G0348000, ORGLA01G0348200, ORGLA01G0348300, ORGLA01G0348400, ORGLA01G0348500, ORGLA01G0348700, ORGLA01G0348900, ORGLA01G0349500, ORGLA01G0349600, ORGLA01G0349800, ORGLA01G0349900,
ORGLA01G0350000, ORGLA01G0350100, ORGLA01G0350200, ORGLA01G0350300, ORGLA01G0350600, ORGLA01G0350700, ORGLA01G0351100, ORGLA01G0351200, ORGLA01G0351300, ORGLA01G0351500, ORGLA01G0351600, ORGLA01G0351700, ORGLA01G0351800, ORGLA01G0352000, ORGLA01G0352200, ORGLA01G0352300, ORGLA01G0352400, ORGLA01G0352600, ORGLA01G0353000, ORGLA01G0353200, ORGLA01G0353300, ORGLA01G0353400, ORGLA01G0353500, ORGLA01G0353600, ORGLA01G0353700,
ORGLA01G0353800, ORGLA01G0353900, ORGLA01G0354000, ORGLA01G0354300, ORGLA01G0354400, ORGLA01G0354500, ORGLA01G0354600, ORGLA01G0354700, ORGLA01G0354800, ORGLA01G0355200, ORGLA01G0355300, ORGLA01G0355800, ORGLA01G0356100, ORGLA01G0356200, ORGLA01G0356300, ORGLA01G0356500, ORGLA01G0356600, ORGLA01G0356700, ORGLA01G0357000, ORGLA01G0357100, ORGLA01G0357200, ORGLA01G0357500, ORGLA01G0357600, ORGLA01G0357700, ORGLA01G0357800,
ORGLA01G0357900, ORGLA01G0358100, ORGLA01G0358400, ORGLA01G0358700, ORGLA01G0358800, ORGLA01G0358900, ORGLA01G0359000, ORGLA01G0359100, ORGLA01G0359300, ORGLA01G0359500, ORGLA01G0359600, ORGLA01G0359700, ORGLA01G0359800, ORGLA01G0359900, ORGLA01G0360200, ORGLA01G0360300, ORGLA01G0360600, ORGLA01G0360700, ORGLA01G0360800, ORGLA01G0360900, ORGLA01G0361000, ORGLA01G0361100, ORGLA01G0361200, ORGLA01G0361400, ORGLA01G0361600,
ORGLA01G0361700, ORGLA01G0361900, ORGLA01G0362100, ORGLA01G0362200, ORGLA01G0362400, ORGLA01G0362600, ORGLA01G0362700, ORGLA01G0363100, ORGLA01G0363300, ORGLA01G0363400, ORGLA01G0363500, ORGLA01G0363600, ORGLA01G0363700, ORGLA01G0364000, ORGLA01G0364100, ORGLA01G0364200, ORGLA01G0364300, ORGLA01G0364600, ORGLA01G0364700, ORGLA01G0364800, ORGLA01G0364900, ORGLA01G0365300, ORGLA01G0365500, ORGLA01G0365600, ORGLA01G0365700,
ORGLA01G0365800, ORGLA01G0366000, ORGLA01G0366100, ORGLA01G0366500, ORGLA01G0366600, ORGLA01G0366800, ORGLA01G0367000, ORGLA01G0367100, ORGLA01G0367300, ORGLA01G0367500, ORGLA01G0367600, ORGLA01G0367800, ORGLA01G0367900, ORGLA01G0368000, ORGLA01G0368100, ORGLA01G0368600, ORGLA01G0368700, ORGLA01G0369000, ORGLA01G0369300, ORGLA01G0369400, ORGLA01G0369500, ORGLA01G0369900, ORGLA01G0370100, ORGLA01G0371200, ORGLA01G0371300,
ORGLA01G0371400, ORGLA01G0371500, ORGLA01G0371600, ORGLA01G0371900, ORGLA01G0372300, ORGLA01G0372400, ORGLA01G0372600, ORGLA01G0372700, ORGLA01G0373400, ORGLA01G0373800, ORGLA01G0374100, ORGLA01G0374200, ORGLA01G0374500, ORGLA01G0374600, ORGLA01G0375100, ORGLA01G0375900, ORGLA01G0376000, ORGLA01G0376400, ORGLA01G0376600, ORGLA01G0376700, ORGLA01G0376800, ORGLA01G0376900, ORGLA01G0377000, ORGLA01G0377200, ORGLA01G0377300,
ORGLA01G0377400, ORGLA01G0377500, ORGLA01G0378200, ORGLA01G0378300, ORGLA01G0378400, ORGLA01G0378500, ORGLA01G0378700, ORGLA01G0379000, ORGLA01G0379200, ORGLA01G0379400, ORGLA01G0379500, ORGLA01G0379600, ORGLA01G0379700, ORGLA01G0379900, ORGLA01G0380000, ORGLA01G0380100, ORGLA01G0380300, ORGLA01G0380500, ORGLA01G0380600, ORGLA01G0380800, ORGLA01G0380900, ORGLA01G0381000, ORGLA01G0381200, ORGLA01G0381500, ORGLA01G0381700,
ORGLA01G0382100, ORGLA01G0382200, ORGLA01G0382300, ORGLA01G0382400, ORGLA01G0382600, ORGLA01G0382900, ORGLA01G0383100, ORGLA01G0383400, ORGLA01G0383700, ORGLA01G0383800, ORGLA01G0383900, ORGLA01G0384300, ORGLA01G0384400, ORGLA01G0384500, ORGLA01G0384700, ORGLA01G0384800, ORGLA01G0384900, ORGLA01G0385000, ORGLA01G0385100, ORGLA01G0385200, ORGLA01G0385300, ORGLA01G0385400, ORGLA01G0385500, ORGLA01G0385600, ORGLA01G0385700,
ORGLA01G0386000, ORGLA01G0386200, ORGLA01G0386300, ORGLA01G0386600, ORGLA01G0386800, ORGLA01G0387000, ORGLA01G0387300, ORGLA01G0387600, ORGLA01G0387800, ORGLA01G0387900, ORGLA01G0388000, ORGLA01G0388100, ORGLA01G0388300, ORGLA01G0388400, ORGLA01G0388600, ORGLA01G0388700, ORGLA01G0388800, ORGLA01G0389200, ORGLA01G0389300, ORGLA01G0389400, ORGLA01G0389600, ORGLA01G0389700, ORGLA01G0389800, ORGLA01G0389900, ORGLA01G0390000,
ORGLA01G0390100, ORGLA01G0390200, ORGLA01G0390400, ORGLA01G0390500, ORGLA01G0390700, ORGLA01G0390900, ORGLA01G0391100, ORGLA01G0391200, ORGLA01G0391400, ORGLA01G0391800, ORGLA01G0391900, ORGLA01G0392000, ORGLA01G0392200, ORGLA01G0392300, ORGLA01G0392400, ORGLA01G0392500, ORGLA01G0392800, ORGLA01G0392900, ORGLA01G0393200, ORGLA01G0393300, ORGLA01G0393400, ORGLA01G0393700, ORGLA01G0393800, ORGLA01G0394000, ORGLA01G0394100,
ORGLA01G0394400, ORGLA01G0394900, ORGLA01G0395200, ORGLA01G0395400, ORGLA01G0395500, ORGLA01G0395600, ORGLA01G0395700, ORGLA01G0395900, ORGLA01G0396000, ORGLA01G0396200, ORGLA01G0396400, ORGLA01G0396500, ORGLA01G0396700, ORGLA01G0397100, ORGLA01G0397700, ORGLA01G0397900, ORGLA01G0398000, ORGLA01G0398300, ORGLA01G0398500, ORGLA01G0398600, ORGLA01G0398800, ORGLA01G0398900, ORGLA01G0399000, ORGLA01G0399200, ORGLA01G0399300,
ORGLA01G0399400, ORGLA01G0399700, ORGLA01G0399800, ORGLA01G0399900, ORGLA01G0400000, ORGLA01G0400100, ORGLA01G0400300, ORGLA01G0400400, ORGLA01G0400600, ORGLA01G0400700, ORGLA01G0401000, ORGLA01G0401100, ORGLA01G0401200, ORGLA01G0401300, ORGLA01G0401400, ORGLA01G0401500, ORGLA01G0401600, ORGLA01G0402100, ORGLA01G0402700, ORGLA01G0402800, ORGLA01G0402900, ORGLA01G0403000, ORGLA01G0403100, ORGLA01G0403200, ORGLA01G0403300,
ORGLA01G0403400, ORGLA01G0403900, ORGLA01G0404000, ORGLA01G0404100, ORGLA01G0404300, ORGLA01G0404400, ORGLA01G0404700, ORGLA01G0404800, ORGLA01G0405000, ORGLA01G0405100, ORGLA01G0405200, ORGLA01G0405600, ORGLA01G0405900, ORGLA01G0406300, ORGLA01G0406400, ORGLA01G0406500, ORGLA01G0406600, ORGLA01G0407400, ORGLA01G0407700, ORGLA01G0407900, ORGLA01G0408000, ORGLA01G0408200, ORGLA01G0408600, ORGLA01G0408900, ORGLA01G0409000,
ORGLA01G0409100, ORGLA01G0409200, ORGLA01G0409300, ORGLA01G0409400, ORGLA01G0409500, ORGLA01G0410400, ORGLA01G0410700, ORGLA01G0410900, ORGLA01G0411200, ORGLA01G0411400, ORGLA01G0411600, ORGLA01G0411700, ORGLA01G0411800, ORGLA01G0411900, ORGLA01G0412000, ORGLA01G0412300, ORGLA01G0412600, ORGLA01G0412700, ORGLA01G0412800, ORGLA01G0413100, ORGLA01G0413400, ORGLA02G0000200, ORGLA02G0000300, ORGLA02G0000600, ORGLA02G0000700,
ORGLA02G0000800, ORGLA02G0001000, ORGLA02G0001100, ORGLA02G0001300, ORGLA02G0001600, ORGLA02G0001700, ORGLA02G0001800, ORGLA02G0001900, ORGLA02G0002100, ORGLA02G0002400, ORGLA02G0002500, ORGLA02G0002800, ORGLA02G0002900, ORGLA02G0003100, ORGLA02G0003200, ORGLA02G0003500, ORGLA02G0003600, ORGLA02G0003700, ORGLA02G0003800, ORGLA02G0003900, ORGLA02G0004000, ORGLA02G0004100, ORGLA02G0004300, ORGLA02G0004500, ORGLA02G0004700,
ORGLA02G0004800, ORGLA02G0005000, ORGLA02G0005100, ORGLA02G0005200, ORGLA02G0005300, ORGLA02G0005600, ORGLA02G0005700, ORGLA02G0005900, ORGLA02G0006100, ORGLA02G0006200, ORGLA02G0006500, ORGLA02G0006600, ORGLA02G0006700, ORGLA02G0006800, ORGLA02G0006900, ORGLA02G0007000, ORGLA02G0007100, ORGLA02G0007200, ORGLA02G0007300, ORGLA02G0007400, ORGLA02G0007600, ORGLA02G0007700, ORGLA02G0007900, ORGLA02G0008100, ORGLA02G0008300,
ORGLA02G0008400, ORGLA02G0008500, ORGLA02G0008600, ORGLA02G0008900, ORGLA02G0009100, ORGLA02G0009200, ORGLA02G0009300, ORGLA02G0009500, ORGLA02G0009600, ORGLA02G0009700, ORGLA02G0009900, ORGLA02G0010400, ORGLA02G0010600, ORGLA02G0011000, ORGLA02G0011100, ORGLA02G0011200, ORGLA02G0011400, ORGLA02G0011500, ORGLA02G0011600, ORGLA02G0011700, ORGLA02G0011800, ORGLA02G0012200, ORGLA02G0012400, ORGLA02G0012700, ORGLA02G0013000,
ORGLA02G0013100, ORGLA02G0013200, ORGLA02G0013400, ORGLA02G0013500, ORGLA02G0013600, ORGLA02G0013700, ORGLA02G0013800, ORGLA02G0013900, ORGLA02G0014000, ORGLA02G0014100, ORGLA02G0014200, ORGLA02G0014400, ORGLA02G0014500, ORGLA02G0014600, ORGLA02G0014700, ORGLA02G0014800, ORGLA02G0015000, ORGLA02G0015500, ORGLA02G0015600, ORGLA02G0015700, ORGLA02G0015800, ORGLA02G0015900, ORGLA02G0016000, ORGLA02G0016100, ORGLA02G0016200,
ORGLA02G0016300, ORGLA02G0016600, ORGLA02G0016800, ORGLA02G0017000, ORGLA02G0017300, ORGLA02G0017500, ORGLA02G0017600, ORGLA02G0017700, ORGLA02G0017800, ORGLA02G0017900, ORGLA02G0018200, ORGLA02G0018400, ORGLA02G0018500, ORGLA02G0018600, ORGLA02G0018700, ORGLA02G0018800, ORGLA02G0018900, ORGLA02G0019000, ORGLA02G0019200, ORGLA02G0019300, ORGLA02G0019500, ORGLA02G0019600, ORGLA02G0019700, ORGLA02G0019800, ORGLA02G0019900,
ORGLA02G0020100, ORGLA02G0020200, ORGLA02G0020300, ORGLA02G0020400, ORGLA02G0020500, ORGLA02G0020600, ORGLA02G0020700, ORGLA02G0020800, ORGLA02G0020900, ORGLA02G0021000, ORGLA02G0021100, ORGLA02G0021200, ORGLA02G0021300, ORGLA02G0021400, ORGLA02G0021600, ORGLA02G0021700, ORGLA02G0021800, ORGLA02G0022300, ORGLA02G0022400, ORGLA02G0022500, ORGLA02G0022600, ORGLA02G0022700, ORGLA02G0022800, ORGLA02G0023000, ORGLA02G0023100,
ORGLA02G0023300, ORGLA02G0023400, ORGLA02G0023700, ORGLA02G0023800, ORGLA02G0023900, ORGLA02G0024000, ORGLA02G0024100, ORGLA02G0024400, ORGLA02G0024500, ORGLA02G0024700, ORGLA02G0024800, ORGLA02G0025100, ORGLA02G0025300, ORGLA02G0025400, ORGLA02G0025500, ORGLA02G0025900, ORGLA02G0026000, ORGLA02G0026100, ORGLA02G0026200, ORGLA02G0026400, ORGLA02G0026500, ORGLA02G0026800, ORGLA02G0027100, ORGLA02G0027300, ORGLA02G0027400,
ORGLA02G0027700, ORGLA02G0027900, ORGLA02G0028100, ORGLA02G0028200, ORGLA02G0028300, ORGLA02G0028600, ORGLA02G0028700, ORGLA02G0028800, ORGLA02G0028900, ORGLA02G0029000, ORGLA02G0029100, ORGLA02G0029300, ORGLA02G0029500, ORGLA02G0029600, ORGLA02G0029700, ORGLA02G0030300, ORGLA02G0030400, ORGLA02G0030500, ORGLA02G0030700, ORGLA02G0030800, ORGLA02G0030900, ORGLA02G0031000, ORGLA02G0031200, ORGLA02G0031300, ORGLA02G0031500,
ORGLA02G0031800, ORGLA02G0031900, ORGLA02G0032000, ORGLA02G0032100, ORGLA02G0032200, ORGLA02G0032300, ORGLA02G0032500, ORGLA02G0032600, ORGLA02G0032800, ORGLA02G0032900, ORGLA02G0033000, ORGLA02G0033200, ORGLA02G0033300, ORGLA02G0033600, ORGLA02G0033800, ORGLA02G0033900, ORGLA02G0034100, ORGLA02G0034200, ORGLA02G0034300, ORGLA02G0034500, ORGLA02G0034600, ORGLA02G0035000, ORGLA02G0035100, ORGLA02G0035300, ORGLA02G0035600,
ORGLA02G0035700, ORGLA02G0035800, ORGLA02G0036100, ORGLA02G0036300, ORGLA02G0036500, ORGLA02G0036700, ORGLA02G0036900, ORGLA02G0037000, ORGLA02G0037400, ORGLA02G0037500, ORGLA02G0037700, ORGLA02G0037800, ORGLA02G0038000, ORGLA02G0038100, ORGLA02G0039600, ORGLA02G0039700, ORGLA02G0039900, ORGLA02G0040700, ORGLA02G0040800, ORGLA02G0040900, ORGLA02G0041000, ORGLA02G0041100, ORGLA02G0041200, ORGLA02G0041300, ORGLA02G0041400,
ORGLA02G0041500, ORGLA02G0041600, ORGLA02G0041800, ORGLA02G0042000, ORGLA02G0042200, ORGLA02G0042300, ORGLA02G0042400, ORGLA02G0042500, ORGLA02G0042600, ORGLA02G0042800, ORGLA02G0042900, ORGLA02G0043200, ORGLA02G0044000, ORGLA02G0044100, ORGLA02G0044300, ORGLA02G0044500, ORGLA02G0044600, ORGLA02G0045100, ORGLA02G0045300, ORGLA02G0045400, ORGLA02G0045500, ORGLA02G0045600, ORGLA02G0045800, ORGLA02G0045900, ORGLA02G0046200,
ORGLA02G0046300, ORGLA02G0046400, ORGLA02G0046500, ORGLA02G0046700, ORGLA02G0046800, ORGLA02G0047100, ORGLA02G0047300, ORGLA02G0047600, ORGLA02G0047700, ORGLA02G0047800, ORGLA02G0047900, ORGLA02G0048200, ORGLA02G0048300, ORGLA02G0048400, ORGLA02G0048500, ORGLA02G0048600, ORGLA02G0048900, ORGLA02G0049000, ORGLA02G0049300, ORGLA02G0049500, ORGLA02G0049600, ORGLA02G0050000, ORGLA02G0050200, ORGLA02G0050400, ORGLA02G0050500,
ORGLA02G0051200, ORGLA02G0051300, ORGLA02G0051400, ORGLA02G0051600, ORGLA02G0051700, ORGLA02G0051800, ORGLA02G0052000, ORGLA02G0052100, ORGLA02G0052200, ORGLA02G0052400, ORGLA02G0052500, ORGLA02G0052700, ORGLA02G0052800, ORGLA02G0052900, ORGLA02G0053000, ORGLA02G0053100, ORGLA02G0053200, ORGLA02G0053300, ORGLA02G0053600, ORGLA02G0053700, ORGLA02G0053800, ORGLA02G0053900, ORGLA02G0054000, ORGLA02G0054100, ORGLA02G0054200,
ORGLA02G0054300, ORGLA02G0054600, ORGLA02G0054700, ORGLA02G0054800, ORGLA02G0054900, ORGLA02G0055000, ORGLA02G0055200, ORGLA02G0055400, ORGLA02G0055600, ORGLA02G0055700, ORGLA02G0055800, ORGLA02G0055900, ORGLA02G0056000, ORGLA02G0056100, ORGLA02G0056200, ORGLA02G0056500, ORGLA02G0056600, ORGLA02G0056800, ORGLA02G0057200, ORGLA02G0057400, ORGLA02G0057500, ORGLA02G0057700, ORGLA02G0057800, ORGLA02G0057900, ORGLA02G0058000,
ORGLA02G0058100, ORGLA02G0058200, ORGLA02G0058400, ORGLA02G0058600, ORGLA02G0058800, ORGLA02G0059000, ORGLA02G0059200, ORGLA02G0059400, ORGLA02G0059700, ORGLA02G0060000, ORGLA02G0060100, ORGLA02G0060200, ORGLA02G0060300, ORGLA02G0060400, ORGLA02G0060700, ORGLA02G0060900, ORGLA02G0061000, ORGLA02G0061100, ORGLA02G0061300, ORGLA02G0061400, ORGLA02G0061500, ORGLA02G0061600, ORGLA02G0061700, ORGLA02G0061800, ORGLA02G0061900,
ORGLA02G0062100, ORGLA02G0062200, ORGLA02G0062300, ORGLA02G0062400, ORGLA02G0062500, ORGLA02G0062600, ORGLA02G0062700, ORGLA02G0063000, ORGLA02G0063100, ORGLA02G0063200, ORGLA02G0063500, ORGLA02G0063700, ORGLA02G0063800, ORGLA02G0064100, ORGLA02G0064200, ORGLA02G0064600, ORGLA02G0064800, ORGLA02G0064900, ORGLA02G0065000, ORGLA02G0065100, ORGLA02G0065300, ORGLA02G0065500, ORGLA02G0065600, ORGLA02G0065700, ORGLA02G0065800,
ORGLA02G0066300, ORGLA02G0066500, ORGLA02G0066600, ORGLA02G0066700, ORGLA02G0067000, ORGLA02G0067200, ORGLA02G0067300, ORGLA02G0067400, ORGLA02G0067500, ORGLA02G0067700, ORGLA02G0067900, ORGLA02G0068000, ORGLA02G0068200, ORGLA02G0068400, ORGLA02G0068500, ORGLA02G0068700, ORGLA02G0068800, ORGLA02G0068900, ORGLA02G0069000, ORGLA02G0069100, ORGLA02G0069200, ORGLA02G0069300, ORGLA02G0069400, ORGLA02G0069500, ORGLA02G0069900,
ORGLA02G0070000, ORGLA02G0070100, ORGLA02G0070200, ORGLA02G0070500, ORGLA02G0070600, ORGLA02G0070700, ORGLA02G0070800, ORGLA02G0070900, ORGLA02G0071000, ORGLA02G0071100, ORGLA02G0071400, ORGLA02G0071700, ORGLA02G0071800, ORGLA02G0071900, ORGLA02G0072100, ORGLA02G0072200, ORGLA02G0072300, ORGLA02G0072500, ORGLA02G0072600, ORGLA02G0072700, ORGLA02G0072800, ORGLA02G0072900, ORGLA02G0073300, ORGLA02G0073400, ORGLA02G0073500

Regulon: ORGLA01G0069400 targets
